CDP-diacylglycerol biosynthesis in Photobacterium marinum

Class: Phospholipid metabolism. Proteins placed by automatic annotation (unreviewed entries).

Sub-pathway: CDP-diacylglycerol from sn-glycerol 3-phosphate
Step 1 of 3: glycerol-3-phosphate 1-O-acyltransferase (EC 2.3.1.15). Genes: plsB (C942_03130, L8J919)
  sn-glycerol 3-phosphate + an acyl-CoA = a 1-acyl-sn-glycero-3-phosphate + CoA [RHEA:15325]
Step 2 of 3: 1-acylglycerol-3-phosphate O-acyltransferase (EC 2.3.1.51). Genes: C942_02809 (L8J9W3), C942_02288 (L8JBD8)
  a 1-acyl-sn-glycero-3-phosphate + an acyl-CoA = a 1,2-diacyl-sn-glycero-3-phosphate + CoA [RHEA:19709]
Step 3 of 3: phosphatidate cytidylyltransferase (EC 2.7.7.41). Genes: C942_03489 (L8J4D7)
  a 1,2-diacyl-sn-glycero-3-phosphate + CTP + H(+) = a CDP-1,2-diacyl-sn-glycerol + diphosphate [RHEA:16229]
